ADP-L-glycero-beta-D-manno-heptose biosynthesis in Biostraticola tofi

Class: Nucleotide-sugar biosynthesis. Proteins placed by automatic annotation (unreviewed entries).

Sub-pathway: ADP-L-glycero-beta-D-manno-heptose from D-glycero-beta-D-manno-heptose 7-phosphate
Step 1 of 4: D-glycero-beta-D-manno-heptose-7-phosphate kinase (EC 2.7.1.167); D-glycero-beta-D-manno-heptose 1-phosphate adenylyltransferase (EC 2.7.7.70). Genes: hldE (EDC52_102174, A0A4R3YZS8)
  D-glycero-beta-D-manno-heptose 7-phosphate + ATP = D-glycero-beta-D-manno-heptose 1,7-bisphosphate + ADP + H(+) [RHEA:27473]
  D-glycero-beta-D-manno-heptose 1-phosphate + ATP + H(+) = ADP-D-glycero-beta-D-manno-heptose + diphosphate [RHEA:27465]
Step 4 of 4: ADP-glyceromanno-heptose 6-epimerase (EC 5.1.3.20). Genes: hldD (EDC52_10951, A0A4R3YL48)
  ADP-D-glycero-beta-D-manno-heptose = ADP-L-glycero-beta-D-manno-heptose [RHEA:17577]
